Organism: Caproicibacterium amylolyticum. Proteins placed by automatic annotation (unreviewed entries).

Sub-pathway: D-ribose 5-phosphate from beta-D-ribopyranose
Step 2 of 2: ribokinase (EC 2.7.1.15). Genes: rbsK (H6X83_12930, A0A7G9WGJ7)
  D-ribose + ATP = D-ribose 5-phosphate + ADP + H(+) [RHEA:13697]

Pathway: D-ribose degradation (carbohydrate metabolism) in Caproicibacterium amylolyticum.
